DTTP biosynthesis in Lactobacillus ultunensis DSM 16047

Class: Pyrimidine metabolism. Proteins placed by automatic annotation (unreviewed entries).

Member: thymidylate synthase (EC 2.1.1.45). Genes: thyA (HMPREF0548_0944, C2EMP8)
  dUMP + (6R)-5,10-methylene-5,6,7,8-tetrahydrofolate = 7,8-dihydrofolate + dTMP [RHEA:12104]
